Organism: Dioscorea dumetorum
Source: MapMan bin assignment (PLAZA 5.0)

Genes assigned to this bin (2):
- DDU349G0005
- DDU272G0121

MapMan bin: Solute transport > channels > magnesium cation transporter (MMgT)
Identifier: 24.3.13
Parent bin: Solute transport > channels
